alpha-Linolenic acid metabolism - Rhodobiaceae bacterium SMS8
KEGG pathway rbs00592
Organism: Rhodobiaceae bacterium SMS8 (Prokaryotes > Bacteria > Alphaproteobacteria > unclassified Rhodobiaceae)
Derived from the reference map by orthology, which does not show that the pathway is active here.
Only part of this genome's gene assignments is listed here.
Class: Metabolism > Lipid metabolism

## Reactions
- Phosphatidylcholine => (9Z,12Z,15Z)-Octadecatrienoic acid. Phosphatidylcholine + H2O <=> 1-Acyl-sn-glycero-3-phosphocholine + (9Z,12Z,15Z)-Octadecatrienoic acid (R07859, EC 3.1.1.4). Catalysed by TAG lipase / steryl ester hydrolase / phospholipase A2 / LPA acyltransferase: RHODOSMS8_03473.
